Organism: Gallus gallus

Inferred computationally, by protein orthology, from the curated human pathway; names of forms and residue numbers follow that pathway's proteins.

Steps:

1. Cyclin E:CDK2-mediated phosphorylation of RB1
Inputs: 14 ATP + CCNE:p-T160-CDK2:hypophosphorylated RB1
Outputs: 14 phospho-RB1 + Cyclin E:p-T160-CDK2 + 14 ADP
Location: nucleoplasm
Catalyst: CCNE:p-T160-CDK2:hypophosphorylated RB1, cyclin-dependent protein serine/threonine kinase activity (active unit: p-T160-CDK2) (EC 2.7.11.22)
Where:
  CCNE:p-T160-CDK2:hypophosphorylated RB1 = complex of p-S230-RB1, Cyclin E:p-T160-CDK2
  p-S230-RB1: with O-phospho-L-serine at 230
  Cyclin E:p-T160-CDK2 = complex of p-T160-CDK2, Cyclin E
  p-T160-CDK2: with O-phospho-L-threonine at 160
  Cyclin E = any of CCNE1, CCNE2
  phospho-RB1: with O-phospho-L-serine at 795, O-phospho-L-serine at 230, O-phospho-L-serine at 249, O-phospho-L-threonine at 252, O-phospho-L-serine at 608, O-phospho-L-serine at 612, O-phospho-L-serine at 780, O-phospho-L-serine at 788, O-phospho-L-serine at 807, O-phospho-L-serine at 811, O-phospho-L-threonine at 356, O-phospho-L-threonine at 373, O-phospho-L-threonine at 821, O-phospho-L-threonine at 826
References, PMID: 9891042, 24876129, 10207050, 11416152, 9190208, 11032757, 9482921, 10499802, 9447971
Follows, from another pathway: Association of Rb with Cyclin E:Cdk2 complexes

Members (4): CCNE1, CCNE2, CDK2, RB1

Pathway: Phosphorylation of proteins involved in G1/S transition by active Cyclin E:Cdk2 complexes
Reactome R-GGA-69200

Parent pathway: Cyclin E associated events during G1/S transition

References, PMID: 12851482